FAD biosynthesis in Solidesulfovibrio magneticus RS-1

Class: Cofactor biosynthesis. Proteins placed by automatic annotation (unreviewed entries).

Sub-pathway: FAD from FMN
Step 1 of 1: FAD synthase (EC 2.7.7.2); riboflavin kinase (EC 2.7.1.26). Genes: ribF (DMR_06190, C4XIU6)
  FMN + ATP + H(+) = FAD + diphosphate [RHEA:17237]
  riboflavin + ATP = FMN + ADP + H(+) [RHEA:14357]
